MapMan bin: Protein modification > cysteine disulfide formation > apoplast
Species: Pisum sativum
Database: MapMan bin assignment (PLAZA 5.0)
Identifier: 18.12.4
Parent bin: Protein modification > cysteine disulfide formation
Child terms with annotated genes: Protein modification > cysteine disulfide formation > apoplast > atypical quiescin sulfhydryl oxidase (QSOX) (2)

Protein modification > cysteine disulfide formation > apoplast > atypical quiescin sulfhydryl oxidase (QSOX) (2):
Psat0s3028g0080, Psat6g222240
